Tandem pore domain potassium channels

Organism: Mus musculus
Source: Reactome R-MMU-1296346; GO: potassium ion transmembrane transport (GO:0071805)

Inferred computationally, by protein orthology, from the curated human pathway; names of forms and residue numbers follow that pathway's proteins.

Part of: Potassium Channels
Contains the pathways:
- Tandem of pore domain in a weak inwardly rectifying K+ channels (TWIK)
- TWIK-related alkaline pH activated K+ channel (TALK)
- TWIK related potassium channel (TREK)
- TWIK-releated acid-sensitive K+ channel (TASK)
- TWIK-related spinal cord K+ channel (TRESK)
- Tandem pore domain halothane-inhibited K+ channel (THIK)

References, PMID: 20529081, 20393194

Genes (sub-pathways included) (11): Kcnk1, Kcnk10, Kcnk13, Kcnk16, Kcnk18, Kcnk2, Kcnk3, Kcnk4, Kcnk6, Kcnk7, Kcnk9